MapMan bin: RNA biosynthesis > transcriptional regulation > Homeobox  transcription factor superfamily > transcription factor (NDX)
Species: Oropetium thomaeum
Database: MapMan bin assignment (PLAZA 5.0)
Identifier: 15.5.3.11
Parent bin: RNA biosynthesis > transcriptional regulation > Homeobox  transcription factor superfamily

Genes assigned to this bin (1):
- Ot_Chr7_g13451
